Organism: Bradyrhizobium frederickii. Proteins placed by automatic annotation (unreviewed entries).

Sub-pathway: malonyl-CoA from acetyl-CoA
Step 1 of 1: biotin carboxylase (EC 6.3.4.14). Genes: accC (E4K66_16095, A0A4Y9L5P2)
  N(6)-biotinyl-L-lysyl-[protein] + hydrogencarbonate + ATP = N(6)-carboxybiotinyl-L-lysyl-[protein] + ADP + phosphate + H(+) [RHEA:13501]
Step 1 of 1: acetyl-CoA carboxytransferase (EC 2.1.3.15). Genes: accA (E4K66_31990, A0A4Y9KSV4), accD (E4K66_20360, A0A4Y9L0G5)
  N(6)-carboxybiotinyl-L-lysyl-[protein] + acetyl-CoA = N(6)-biotinyl-L-lysyl-[protein] + malonyl-CoA [RHEA:54728]

Pathway: malonyl-CoA biosynthesis (lipid metabolism) in Bradyrhizobium frederickii.
